Arginine biosynthesis in Rubinisphaera brasiliensis DSM 5305

Genome GCF_000165715.2 (Planctomycetota); 12 of 12 orthologous groups present.

- ArgA, N-acetylglutamate synthase (COG1246; EC 2.3.1.1): PLABR_RS04480 (WP_013627247.1, 145 aa)
- ArgJ, Glutamate N-acetyltransferase (ornithine transacetylase) (COG1364; EC 2.3.1.1;EC 2.3.1.35): PLABR_RS13110 (WP_013628925.1, 400 aa)
- ArgB, N-acetylglutamate kinase (COG0548; EC 2.7.2.8): PLABR_RS07005 (WP_013627738.1, 304 aa)
- ArgC, N-acetyl-gamma-glutamylphosphate reductase (COG0002; EC 1.2.1.38): PLABR_RS14475 (WP_013629191.1, 343 aa)
- ArgD, Acetylornithine aminotransferase (COG0160; EC 2.6.1.11): PLABR_RS16620 (WP_013629618.1, 422 aa), PLABR_RS21695 (WP_013630605.1, 464 aa)
- ArgD, Acetylornithine aminotransferase (COG4992; EC 2.6.1.11;EC 2.6.1.17): PLABR_RS07010 (WP_013627739.1, 400 aa)
- ArgE, Acetylornithine deacetylase (COG0624; EC 3.5.1.16): PLABR_RS02800 (WP_245538005.1, 480 aa), PLABR_RS10645 (WP_013628442.1, 379 aa), PLABR_RS21700 (WP_013630606.1, 417 aa)
- CarA, Carbamoylphosphate synthase small subunit (COG0505; EC 6.3.5.5): PLABR_RS13415 (WP_013628985.1, 386 aa)
- CarB, Carbamoylphosphate synthase large subunit (COG0458; EC 6.3.5.5): PLABR_RS13645 (WP_013629030.1, 1090 aa)
- ArgF, Ornithine carbamoyltransferase (COG0078; EC 2.1.3.3): PLABR_RS07015 (WP_013627740.1, 306 aa)
- ArgG, Argininosuccinate synthase (COG0137; EC 6.3.4.5): PLABR_RS22470 (WP_013630760.1, 406 aa)
- ArgH, Argininosuccinate lyase (COG0165; EC 4.3.2.1): PLABR_RS06710 (WP_013627684.1, 459 aa)
